Lysine biosynthesis - Pseudomonas germanica
KEGG pathway pgf00300
Organism: Pseudomonas germanica (Prokaryotes > Bacteria > other Gammaproteobacteria > Pseudomonas)
The steps and any description are KEGG's general ones. This genome's genes are matched to them by orthology.
Only part of this genome's gene assignments is listed here.
Class: Metabolism > Amino acid metabolism

Lysine biosynthesis, succinyl-DAP pathway, aspartate => lysine (module M00016, complete in this genome):
(1) L-Aspartate => 4-Phospho-L-aspartate. Reaction R00480.
(2) 4-Phospho-L-aspartate => L-Aspartate 4-semialdehyde. L-Aspartate 4-semialdehyde + Orthophosphate + NADP+ <=> 4-Phospho-L-aspartate + NADPH + H+ (R02291, EC 1.2.1.11). Catalysed by aspartate-semialdehyde dehydrogenase: asd (J0G10_10970).
(3) L-Aspartate 4-semialdehyde => (2S,4S)-4-Hydroxy-2,3,4,5-tetrahydrodipicolinate. Reaction R10147.
(4) (2S,4S)-4-Hydroxy-2,3,4,5-tetrahydrodipicolinate => 2,3,4,5-Tetrahydrodipicolinate. 2,3,4,5-Tetrahydrodipicolinate + NAD+ + H2O <=> (2S,4S)-4-Hydroxy-2,3,4,5-tetrahydrodipicolinate + NADH + H+ (R04198, EC 1.17.1.8). Catalysed by 4-hydroxy-tetrahydrodipicolinate reductase: dapB (J0G10_05055). Alternatively: 2,3,4,5-Tetrahydrodipicolinate + NADP+ + H2O <=> (2S,4S)-4-Hydroxy-2,3,4,5-tetrahydrodipicolinate + NADPH + H+ (R04199, EC 1.17.1.8). Catalysed by 4-hydroxy-tetrahydrodipicolinate reductase: dapB.
(5) 2,3,4,5-Tetrahydrodipicolinate => N-Succinyl-2-L-amino-6-oxoheptanedioate. Succinyl-CoA + 2,3,4,5-Tetrahydrodipicolinate + H2O <=> CoA + N-Succinyl-2-L-amino-6-oxoheptanedioate (R04365, EC 2.3.1.117). Catalysed by 2,3,4,5-tetrahydropyridine-2,6-dicarboxylate N-succinyltransferase: dapD (J0G10_06750).
(6) N-Succinyl-2-L-amino-6-oxoheptanedioate <=> N-Succinyl-LL-2,6-diaminoheptanedioate. N-Succinyl-LL-2,6-diaminoheptanedioate + 2-Oxoglutarate <=> N-Succinyl-2-L-amino-6-oxoheptanedioate + L-Glutamate (R04475, EC 2.6.1.17). Catalysed by acetylornithine/N-succinyldiaminopimelate aminotransferase: J0G10_28200; N-succinyldiaminopimelate aminotransferase: dapC (J0G10_06765).
(7) N-Succinyl-LL-2,6-diaminoheptanedioate => LL-2,6-Diaminoheptanedioate. N-Succinyl-LL-2,6-diaminoheptanedioate + H2O <=> Succinate + LL-2,6-Diaminoheptanedioate (R02734, EC 3.5.1.18). Catalysed by succinyl-diaminopimelate desuccinylase: dapE (J0G10_06725).
(8) LL-2,6-Diaminoheptanedioate <=> meso-2,6-Diaminoheptanedioate. Reaction R02735.
(9) meso-2,6-Diaminoheptanedioate => L-Lysine. Reaction R00451.

Modules complete in this genome:
Lysine biosynthesis, succinyl-DAP pathway, aspartate => lysine (M00016)
